Lj2g3v3246860 targets
Lotus japonicus, PlantRegMap

Method: promoter motif matches that lie in conserved elements or pass the FunTFBS conservation filter

Targets with a functional binding site (FunTFBS) (21):
Lj6g3v0607250, Lj5g3v2297740, Lj2g3v1550000, Lj0g3v0354889, Lj1g3v0264350, Lj0g3v0095009, Lj4g3v2172960, Lj0g3v0216319, Lj4g3v3056200, Lj3g3v3714390, Lj0g3v0095019, Lj0g3v0207009, Lj1g3v3021010, Lj1g3v4875690, Lj6g3v1786790, Lj4g3v3004070, Lj0g3v0276329, Lj1g3v3891960, Lj0g3v0223179, Lj1g3v3891950, Lj2g3v0582820

Targets with a motif in a conserved element (104):
Lj0g3v0057569, Lj0g3v0062569, Lj0g3v0062579, Lj0g3v0070029, Lj0g3v0073799, Lj0g3v0092409, Lj0g3v0101029, Lj0g3v0173369, Lj0g3v0183899, Lj0g3v0214909, Lj0g3v0290729, Lj0g3v0291679, Lj0g3v0291689, Lj0g3v0291799, Lj0g3v0294949, Lj0g3v0297889, Lj0g3v0299049, Lj0g3v0299059, Lj0g3v0299119, Lj0g3v0301009, Lj0g3v0303739, Lj0g3v0304029, Lj0g3v0304699, Lj0g3v0306669, Lj0g3v0307569,
Lj0g3v0309559, Lj0g3v0310389, Lj0g3v0310899, Lj0g3v0311969, Lj0g3v0313499, Lj0g3v0318879, Lj0g3v0319699, Lj0g3v0323849, Lj0g3v0328709, Lj0g3v0329219, Lj0g3v0329429, Lj0g3v0331679, Lj0g3v0332119, Lj0g3v0333369, Lj0g3v0333849, Lj0g3v0335749, Lj0g3v0338309, Lj0g3v0338329, Lj0g3v0340109, Lj0g3v0342019, Lj0g3v0342819, Lj0g3v0343369, Lj0g3v0344169, Lj0g3v0344959, Lj0g3v0347529,
Lj0g3v0347709, Lj0g3v0347809, Lj0g3v0348459, Lj0g3v0349279, Lj0g3v0351109, Lj0g3v0351469, Lj0g3v0354639, Lj0g3v0355009, Lj0g3v0358779, Lj0g3v0361339, Lj0g3v0362869, Lj0g3v0362879, Lj0g3v0363189, Lj1g3v0318310, Lj1g3v1991500, Lj1g3v2139400, Lj1g3v2584610, Lj1g3v2809490, Lj1g3v2975970, Lj1g3v2975980, Lj1g3v3329280, Lj1g3v3329290, Lj1g3v3329300, Lj1g3v3384770, Lj1g3v3608470,
Lj1g3v4578840, Lj1g3v4579130, Lj2g3v0661380, Lj2g3v1199950, Lj2g3v1242390, Lj2g3v1378760, Lj2g3v1437090, Lj2g3v1472950, Lj2g3v1550540, Lj2g3v2000290, Lj3g3v0323580, Lj3g3v0642440, Lj3g3v0730080, Lj3g3v0870610, Lj3g3v1541420, Lj3g3v2515210, Lj3g3v3200830, Lj4g3v0190050, Lj4g3v1218330, Lj4g3v1599240, Lj4g3v2618490, Lj4g3v3115040, Lj5g3v0218100, Lj5g3v0528960, Lj5g3v2166270,
Lj6g3v0920480, Lj6g3v1954150, Ljmitog3v0000040, Ljmitog3v0000680
